EMBL GEMs Dokdonia donghaensis DSW 1: Lipopolysaccharide Biosynthesis / Recycling
Organism: Dokdonia donghaensis DSW 1
21 reactions and 15 genes.
The model file names no subsystems; reactions are grouped by the subsystem or pathway that their identifiers have in BiGG, VMH, KEGG or MetaCyc, so a group may be only a fragment of its pathway.

reaction | equation | compartment | EC | gene rule | PMID
KDOPS: 3-deoxy -D-manno-octulosonic -acid 8-phosphate synthase | D-Arabinose 5-phosphate + H2O + Phosphoenolpyruvate => 3-Deoxy-D-manno-octulosonate 8-phosphate + Phosphate | cytosol | 2.5.1.55 | WP_035325372.1 | -
KDOPP: 3-deoxy-manno-octulosonate-8-phosphatase | H2O + 3-Deoxy-D-manno-octulosonate 8-phosphate => 3-Deoxy-D-manno-2-octulosonate + Phosphate | cytosol | 3.1.3.45 | WP_035325039.1 or WP_035328053.1 | -
KDOCT2: 3-deoxy-manno-octulosonate cytidylyltransferase | CTP + 3-Deoxy-D-manno-2-octulosonate => CMP-3-deoxy-D-manno-octulosonate + Diphosphate | cytosol | 2.7.7.38 | WP_035328561.1 | -
MOAT: 3-deoxy-D-manno-octulosonic acid transferase | CMP-3-deoxy-D-manno-octulosonate + 2,3,2'3'-Tetrakis(beta-hydroxymyristoyl)-D-glucosaminyl-1,6-beta-D-glucosamine 1,4'-bisphosphate => CMP + H+ + KDO-lipid IV(A) | cytosol | 2.4.99.12 | WP_035325730.1 | -
MOAT2: 3-deoxy-D-manno-octulosonic acid transferase | CMP-3-deoxy-D-manno-octulosonate + KDO-lipid IV(A) => CMP + H+ + KDO(2)-lipid IV(A) | cytosol | 2.4.99.13 | WP_035325730.1 | -
EDTXS1: Endotoxin Synthesis (lauroyl transferase) | Dodecanoyl-ACP (n-C12:0ACP) + KDO(2)-lipid IV(A) => Acyl carrier protein + KDO(2)-lipid IV(A) with laurate | cytosol | 2.3.1.241 | WP_035324709.1 | -
UAGAAT: UDP-N-acetylglucosamine acyltransferase | (R)-3-Hydroxytetradecanoyl-[acyl-carrier protein] + UDP-N-acetyl-D-glucosamine <=> Acyl carrier protein + UDP-3-O-(3-hydroxytetradecanoyl)-N-acetylglucosamine | cytosol | 2.3.1.129 | WP_021778942.1 or (WP_013750595.1 and WP_021778942.1) | -
UHGADA: UDP-3-O-acetylglucosamine deacetylase | H2O + UDP-3-O-(3-hydroxytetradecanoyl)-N-acetylglucosamine => Acetate + UDP-3-O-(3-hydroxytetradecanoyl)-D-glucosamine | cytosol | 3.5.1.108 | WP_035324893.1 | -
U23GAAT: UDP-3-O-(3-hydroxymyristoyl)glucosamine acyltransferase | (R)-3-Hydroxytetradecanoyl-[acyl-carrier protein] + UDP-3-O-(3-hydroxytetradecanoyl)-D-glucosamine => Acyl carrier protein + H+ + UDP-2,3-bis(3-hydroxytetradecanoyl)glucosamine | cytosol | 2.3.1.191 | WP_035324894.1 | -
LPADSS: Lipid A disaccaride synthase | 2,3-Bis(3-hydroxytetradecanoyl)-beta-D-glucosaminyl 1-phosphate + UDP-2,3-bis(3-hydroxytetradecanoyl)glucosamine => H+ + Lipid A Disaccharide + UDP | cytosol | 2.4.1.182 | WP_035325487.1 | -
TDSK: Tetraacyldisaccharide 4'kinase | ATP + Lipid A Disaccharide => ADP + H+ + 2,3,2'3'-Tetrakis(beta-hydroxymyristoyl)-D-glucosaminyl-1,6-beta-D-glucosamine 1,4'-bisphosphate | cytosol | 2.7.1.130 | WP_035325367.1 | -
USHD: UDP-sugar hydrolase | H2O + UDP-2,3-bis(3-hydroxytetradecanoyl)glucosamine => 2 H+ + 2,3-Bis(3-hydroxytetradecanoyl)-beta-D-glucosaminyl 1-phosphate + UMP | cytosol | 3.6.1.54 | WP_035328878.1 | -
EDTXS2: Endotoxin Synthesis (myristoyl transferase) | KDO(2)-lipid IV(A) with laurate + Myristoyl-ACP (n-C14:0ACP) => Acyl carrier protein + KDO(2)-lipid (A) | cytosol | 2.3.1.243 | - | -
LIPAabcpp: Lipid A transport via ABC system (periplasm) | ATP [cytosol] + H2O [cytosol] + KDO(2)-lipid (A) [cytosol] => ADP [cytosol] + H+ [cytosol] + Phosphate [cytosol] + KDO(2)-lipid (A) [periplasm] | several | - | WP_035324488.1 or WP_035324556.1 | -
LIPAtex: Lipid A transport via vector (periplasm to extracellular) | KDO(2)-lipid (A) [periplasm] => KDO(2)-lipid (A) [extracellular space] | several | - | - | -
PETNT161pp: Phosphoethanolamine transferase (c-C16:1) | KDO(2)-lipid (A) + Phosphatidylethanolamine (dihexadec-9enoyl, n-C16:1) => 1,2-Diacyl-sn-glycerol (dihexadec-9-enoyl, n-C16:1) + Phosphoethanolamine KDO(2)-lipid (A) | periplasm | - | - | -
ENLIPAtex: Phosphoethanolamine lipid A transport via vector (periplasm to extracellular) | Phosphoethanolamine KDO(2)-lipid (A) [periplasm] => Phosphoethanolamine KDO(2)-lipid (A) [extracellular space] | several | - | - | -
OGLT: Galactosyltransferase LPS O antigen biosynthesis | Undecaprenyl phosphate + UDPgalactose => UMP + Undecaprenyl-diphosphate-galactose | cytosol | - | - | -
ORLT: Rhamnosyl transferase LPS O antigen biosynthesis | DTDP-L-rhamnose + Undecaprenyl-diphosphate-galactose => DTDP + H+ + Undecaprenyl-diphosphate-galactose-rhamnose | cytosol | - | - | -
OMLT: Mannosyl transferase LPS O antigen biosynthesis | GDP-D-mannose + Undecaprenyl-diphosphate-galactose-rhamnose => GDP + H+ + Undecaprenyl-diphosphate-galactose-rhamnose-mannose | cytosol | - | - | -
OALT: Abequosyl transferase LPS O antigen biosynthesis | Undecaprenyl-diphosphate-galactose-rhamnose-mannose + CDP-abequose => CDP + H+ + Undecaprenyl diphosphate galactose-rhamnose-mannose-abequose | cytosol | - | - | -